Organism: Cognatishimia activa ECT2AJA-044, genome GCF_017798205.1 (Alphaproteobacteria); 22 of 26 orthologous groups of one pathway present.

- AlaS, Alanyl-tRNA synthetase (COG0013; EC 6.1.1.7): HZ995_RS14655 (WP_209356397.1, 888 aa)
  tRNA(Ala) + L-alanine + ATP = L-alanyl-tRNA(Ala) + AMP + diphosphate
- ArgS, Arginyl-tRNA synthetase (COG0018; EC 6.1.1.19): HZ995_RS13770 (WP_209356237.1, 581 aa)
  tRNA(Arg) + L-arginine + ATP = L-arginyl-tRNA(Arg) + AMP + diphosphate
- AspS, Aspartyl-tRNA synthetase (COG0173; EC 6.1.1.12): HZ995_RS02530 (WP_209357111.1, 593 aa)
  tRNA(Asp) + L-aspartate + ATP = L-aspartyl-tRNA(Asp) + AMP + diphosphate
- CysS, Cysteinyl-tRNA synthetase (COG0215; EC 6.1.1.16): HZ995_RS13450 (WP_209356178.1, 465 aa)
  tRNA(Cys) + L-cysteine + ATP = L-cysteinyl-tRNA(Cys) + AMP + diphosphate
- GatA, Asp-tRNAAsn/Glu-tRNAGln amidotransferase A subunit or related amidase (COG0154; EC 6.3.5.7): HZ995_RS07345 (WP_209358011.1, 445 aa), HZ995_RS11375 (WP_209355770.1, 477 aa), HZ995_RS12295 (WP_209355943.1, 495 aa)
  L-glutamyl-tRNA(Gln) + L-glutamine + ATP + H2O = L-glutaminyl-tRNA(Gln) + L-glutamate + ADP + phosphate + H(+)
- GatB, Asp-tRNAAsn/Glu-tRNAGln amidotransferase B subunit (COG0064): HZ995_RS15735 (WP_209356595.1, 503 aa)
- GatC, Asp-tRNAAsn/Glu-tRNAGln amidotransferase C subunit (COG0721): HZ995_RS12290 (WP_209355942.1, 95 aa)
- GlyS, Glycyl-tRNA synthetase beta subunit (COG0751; EC 6.1.1.14): HZ995_RS10325 (WP_209355580.1, 740 aa)
  tRNA(Gly) + glycine + ATP = glycyl-tRNA(Gly) + AMP + diphosphate
- GlyQ, Glycyl-tRNA synthetase alpha subunit (COG0752; EC 6.1.1.14): HZ995_RS10315 (WP_209355579.1, 308 aa)
  tRNA(Gly) + glycine + ATP = glycyl-tRNA(Gly) + AMP + diphosphate
- HisS, Histidyl-tRNA synthetase (COG0124; EC 6.1.1.21): HZ995_RS10295 (WP_209355575.1, 497 aa)
  tRNA(His) + L-histidine + ATP = L-histidyl-tRNA(His) + AMP + diphosphate + H(+)
- IleS, Isoleucyl-tRNA synthetase (COG0060; EC 6.1.1.5): HZ995_RS02835 (WP_209357169.1, 978 aa)
  tRNA(Ile) + L-isoleucine + ATP = L-isoleucyl-tRNA(Ile) + AMP + diphosphate
- LeuS, Leucyl-tRNA synthetase (COG0495; EC 6.1.1.4): HZ995_RS07275 (WP_209357999.1, 854 aa)
  tRNA(Leu) + L-leucine + ATP = L-leucyl-tRNA(Leu) + AMP + diphosphate
- LysS, Lysyl-tRNA synthetase (class I) (COG1384; EC 6.1.1.6): HZ995_RS03190 (WP_209357239.1, 547 aa)
  tRNA(Lys) + L-lysine + ATP = L-lysyl-tRNA(Lys) + AMP + diphosphate
- MetG, Methionyl-tRNA synthetase (COG0143; EC 6.1.1.10): HZ995_RS00205 (WP_209356695.1, 570 aa)
  tRNA(Met) + L-methionine + ATP = L-methionyl-tRNA(Met) + AMP + diphosphate
- PheS, Phenylalanyl-tRNA synthetase alpha subunit (COG0016; EC 6.1.1.20): HZ995_RS04305 (WP_209357447.1, 356 aa)
  tRNA(Phe) + L-phenylalanine + ATP = L-phenylalanyl-tRNA(Phe) + AMP + diphosphate + H(+)
- PheT, Phenylalanyl-tRNA synthetase beta subunit (COG0072; EC 6.1.1.20): HZ995_RS04270 (WP_209357440.1, 803 aa)
  tRNA(Phe) + L-phenylalanine + ATP = L-phenylalanyl-tRNA(Phe) + AMP + diphosphate + H(+)
- ProS, Prolyl-tRNA synthetase (COG0442; EC 6.1.1.15): HZ995_RS12555 (WP_209355992.1, 450 aa)
  tRNA(Pro) + L-proline + ATP = L-prolyl-tRNA(Pro) + AMP + diphosphate
- SerS, Seryl-tRNA synthetase (COG0172; EC 6.1.1.11): HZ995_RS12770 (WP_209356031.1, 430 aa)
  (1) tRNA(Ser) + L-serine + ATP = L-seryl-tRNA(Ser) + AMP + diphosphate + H(+). (2) tRNA(Sec) + L-serine + ATP = L-seryl-tRNA(Sec) + AMP + diphosphate + H(+)
- TrpS, Tryptophanyl-tRNA synthetase (COG0180; EC 6.1.1.2): HZ995_RS03520 (WP_209357301.1, 344 aa)
  tRNA(Trp) + L-tryptophan + ATP = L-tryptophyl-tRNA(Trp) + AMP + diphosphate + H(+)
- TyrS, Tyrosyl-tRNA synthetase (COG0162; EC 6.1.1.1): HZ995_RS13860 (WP_209356253.1, 416 aa)
  tRNA(Tyr) + L-tyrosine + ATP = L-tyrosyl-tRNA(Tyr) + AMP + diphosphate + H(+)
- ThrS, Threonyl-tRNA synthetase (COG0441; EC 6.1.1.3): HZ995_RS00640 (WP_209356777.1, 650 aa)
  tRNA(Thr) + L-threonine + ATP = L-threonyl-tRNA(Thr) + AMP + diphosphate + H(+)
- ValS, Valyl-tRNA synthetase (COG0525; EC 6.1.1.9): HZ995_RS01480 (WP_209356927.1, 966 aa)
  tRNA(Val) + L-valine + ATP = L-valyl-tRNA(Val) + AMP + diphosphate
Not found in this genome: AsnS (COG0017), GRS1 (COG0423), LysU (COG1190), SepRS (COG2024)

Pathway or system: Aminoacyl-tRNA synthetases.
